Polypeptide chain elongation in Lachancea fermentati

Class: Protein biosynthesis. Proteins placed by automatic annotation (unreviewed entries).

Member. Genes: LAFE_0F09494G (A0A1G4MF72)
  ATP + H2O = ADP + phosphate + H(+) [RHEA:13065]
Other members. Genes: MEF1 (LAFE_0B00870G, A0A1G4M798)
